Polypeptide chain elongation in Pteropus alecto

Class: Protein biosynthesis. Proteins placed by automatic annotation (unreviewed entries).

Member: protein-synthesizing GTPase (EC 3.6.5.3). Genes: GFM1 (PAL_GLEAN10018448, L5KYL8)
  GTP + H2O = GDP + phosphate + H(+) [RHEA:19669]
